# External stimuli response > toxic compounds > arsenic > vacuolar sequestration > glutathione S-conjugate transporter

Organism: Utricularia gibba
Source: MapMan bin assignment (PLAZA 5.0)

Genes assigned to this bin (2):
- unitig_749.g13806
- unitig_748.g7813

Identifier: 26.7.2.4.1
Parent bin: External stimuli response > toxic compounds > arsenic > vacuolar sequestration
